Organism: Amycolatopsis jiangsuensis. Proteins placed by automatic annotation (unreviewed entries).

Sub-pathway: UDP-N-acetyl-alpha-D-glucosamine from N-acetyl-alpha-D-glucosamine 1-phosphate
Step 1 of 1: UDP-N-acetylglucosamine diphosphorylase (EC 2.7.7.23); glucosamine-1-phosphate N-acetyltransferase (EC 2.3.1.157). Genes: glmU (BJY18_005766, A0A840IZJ5)
  N-acetyl-alpha-D-glucosamine 1-phosphate + UTP + H(+) = UDP-N-acetyl-alpha-D-glucosamine + diphosphate [RHEA:13509]
  alpha-D-glucosamine 1-phosphate + acetyl-CoA = N-acetyl-alpha-D-glucosamine 1-phosphate + CoA + H(+) [RHEA:13725]

Pathway: UDP-N-acetyl-alpha-D-glucosamine biosynthesis (nucleotide-sugar biosynthesis) in Amycolatopsis jiangsuensis.
